A KEGG organism pathway
Organism: Pseudomonas juntendi (Prokaryotes > Bacteria > other Gammaproteobacteria > Pseudomonas)
Genes are placed on KEGG's reference pathway by orthology. The organism may not use every step.

## Reactions
Daidzin => Daidzein. Daidzin + H2O <=> Daidzein + beta-D-Glucose (R13051, EC 3.2.1.21). Catalysed by beta-glucosidase: bglX (L1P09_20100).
Genistin => Genistein. Genistin + H2O <=> Genistein + beta-D-Glucose (R13052, EC 3.2.1.21). Catalysed by beta-glucosidase: bglX.
Isoquercitrin => Quercetin. Isoquercitrin + H2O <=> Quercetin + beta-D-Glucose (R13065, EC 3.2.1.21). Catalysed by beta-glucosidase: bglX.
Naringenin 7-O-beta-D-glucoside => Naringenin. Naringenin 7-O-beta-D-glucoside + H2O <=> Naringenin + beta-D-Glucose (R13081, EC 3.2.1.21). Catalysed by beta-glucosidase: bglX.

This pathway is Degradation of flavonoids - Pseudomonas juntendi.
KEGG pathway pju00946
Class: Metabolism > Biosynthesis of other secondary metabolites

Flavonoids are polyphenolic compounds with the C6-C3-C6 skeleton structure. Natural flavonoids, including their O-glycoside and C-glycoside forms, are synthesized as plant secondary metabolites and thus ubiquitously found in foods of plant origin. Because of the potential health benefits of dietary flavonoids, there has been much interest in characterizing the involvement of gut microbiome and identifying key metabolites and their interactions. For example, equol metabolized from soy products is known to have estrogenic activity.
